Glycolysis / Gluconeogenesis in Oerskovia turbata NRRL B 8019
Subsystem of EMBL GEMs Oerskovia turbata NRRL B 8019, a genome-scale metabolic model of Oerskovia turbata NRRL B 8019. It holds 23 reactions and 34 genes.
The model file names no subsystems; reactions are grouped by the subsystem or pathway that their identifiers have in BiGG, VMH, KEGG or MetaCyc, so a group may be only a fragment of its pathway.

1. Alcohol dehydrogenase (ethanol, NADP) (ALCD2y), EC 1.1.1.1, 1.1.1.184, 1.1.1.2
   Ethanol + Nicotinamide adenine dinucleotide phosphate <-> Acetaldehyde + H+ + Nicotinamide adenine dinucleotide phosphate - reduced  (cytosol)
   Genes: WP_030153235.1

2. Enolase (ENO), EC 4.2.1.11
   D-Glycerate 2-phosphate <-> H2O + Phosphoenolpyruvate  (cytosol)
   Genes: WP_030150159.1

3. Pyruvate kinase (PYK), EC 2.7.1.40
   ADP + H+ + Phosphoenolpyruvate -> ATP + Pyruvate  (cytosol)
   Genes: WP_030151685.1 or WP_030152339.1

4. L-lactate dehydrogenase (LDH_L), EC 1.1.1.27
   L-Lactate + Nicotinamide adenine dinucleotide <-> H+ + Nicotinamide adenine dinucleotide - reduced + Pyruvate  (cytosol)
   Genes: WP_030152570.1 or WP_051702780.1

5. Pyruvate dehydrogenase (PDH), EC 2.3.1.12
   Coenzyme A + Nicotinamide adenine dinucleotide + Pyruvate -> Acetyl-CoA + CO2 + Nicotinamide adenine dinucleotide - reduced  (cytosol)
   Genes: WP_030150824.1 and WP_030151691.1 and WP_030153099.1

6. Phosphoenolpyruvate synthase (PPS), EC 2.7.9.2
   ATP + H2O + Pyruvate -> AMP + 2 H+ + Phosphoenolpyruvate + Phosphate  (cytosol)
   Genes: WP_084690066.1

7. Glucose 6 phosphate isomerase (G6PI3), EC 5.3.1.9
   Beta D glucose 6 phosphate <-> D-Fructose 6-phosphate  (cytosol)

8. Phosphofructokinase (PFK), EC 2.7.1.11
   ATP + D-Fructose 6-phosphate -> ADP + D-Fructose 1,6-bisphosphate + H+  (cytosol)
   Genes: WP_030152543.1 or (WP_030152443.1 and WP_051702800.1)

9. Fructose-bisphosphate aldolase (FBA), EC 4.1.2.13
   D-Fructose 1,6-bisphosphate <-> Dihydroxyacetone phosphate + Glyceraldehyde 3-phosphate  (cytosol)
   Genes: WP_030150727.1 or WP_030151060.1

10. Triose-phosphate isomerase (TPI), EC 5.3.1.1
   Dihydroxyacetone phosphate <-> Glyceraldehyde 3-phosphate  (cytosol)
   Genes: WP_030152464.1 or WP_030152465.1

11. Glyceraldehyde-3-phosphate dehydrogenase (GAPD), EC 1.2.1.59
   Glyceraldehyde 3-phosphate + Nicotinamide adenine dinucleotide + Phosphate <-> 3-Phospho-D-glyceroyl phosphate + H+ + Nicotinamide adenine dinucleotide - reduced  (cytosol)
   Genes: WP_030152463.1

12. Phosphoglycerate kinase (PGK), EC 2.7.2.3
   3-Phospho-D-glycerate + ATP <-> 3-Phospho-D-glyceroyl phosphate + ADP  (cytosol)
   Genes: WP_030152464.1

13. Fructose-bisphosphatase (FBP), EC 3.1.3.11
   D-Fructose 1,6-bisphosphate + H2O -> D-Fructose 6-phosphate + Phosphate  (cytosol)
   Genes: WP_030149995.1

14. Glucose-6-phosphate isomerase (PGI), EC 5.3.1.9
   D-Glucose 6-phosphate <-> D-Fructose 6-phosphate  (cytosol)
   Genes: WP_030150208.1

15. Glycine-cleavage complex (GCCc), EC 1.8.1.4
   Nicotinamide adenine dinucleotide + Dihydrolipolprotein -> H+ + Nicotinamide adenine dinucleotide - reduced + Lipoylprotein  (cytosol)
   Genes: WP_030150880.1 and WP_030151493.1

16. Hexokinase (D-glucose:ATP) (HEX1), EC 2.7.1.2
   ATP + D-Glucose -> ADP + D-Glucose 6-phosphate + H+  (cytosol)
   Genes: WP_030152546.1 or WP_084690144.1

17. PEPCK re (PEPCK_re), EC 4.1.1.32
   GTP + Oxaloacetate -> CO2 + GDP + Phosphoenolpyruvate  (cytosol)
   Genes: WP_030152909.1

18. Phosphoglycerate mutase (PGM), EC 5.4.2.12
   D-Glycerate 2-phosphate <-> 3-Phospho-D-glycerate  (cytosol)
   Genes: WP_030144068.1 or WP_030150125.1 or WP_030151808.1 or WP_030153177.1

19. 1,4-alpha-glucan branching enzyme (glycogen -> bglycogen) (GLBRAN2), EC 2.4.1.18
   Glycogen -> Branching glycogen  (cytosol)
   Genes: WP_030149926.1

20. Glycogen debranching enzyme (bglycogen -> glycogen) (GLDBRAN2), EC 2.4.1.18
   Branching glycogen -> Glycogen  (cytosol)
   Genes: WP_030153473.1 or WP_084689735.1

21. Glycogen phosphorylase (GLCP)
   Glycogen + Phosphate -> D-Glucose 1-phosphate  (cytosol)
   Genes: WP_030149921.1 or WP_030149926.1

22. Glucose-1-phosphate adenylyltransferase (GLGC), EC 2.7.7.27
   ATP + D-Glucose 1-phosphate + H+ -> ADPglucose + Diphosphate  (cytosol)
   Genes: WP_030152236.1

23. Glycogen synthase (ADPGlc) (GLCS1), EC 2.4.1.21
   ADPglucose -> ADP + Glycogen + H+  (cytosol)

Genes: WP_030153235.1, WP_030150159.1, WP_030150727.1, WP_030151060.1, WP_030149995.1, WP_030152463.1, WP_030150880.1, WP_030151493.1, WP_030149926.1, WP_030149921.1, WP_030153473.1, WP_084689735.1, WP_030152236.1, WP_030152546.1, WP_084690144.1, WP_030152570.1, WP_051702780.1, WP_030150824.1, WP_030151691.1, WP_030153099.1, WP_030152909.1, WP_030152543.1, WP_030152443.1, WP_051702800.1, WP_030150208.1, WP_030152464.1, WP_030144068.1, WP_030150125.1, WP_030151808.1, WP_030153177.1, WP_084690066.1, WP_030151685.1, WP_030152339.1, WP_030152465.1